Porphyrin metabolism - Marinobacterium iners
KEGG pathway mgeo00860
Organism: Marinobacterium iners (Prokaryotes > Bacteria > other Gammaproteobacteria > Marinobacterium)
Projected from a reference pathway through KEGG orthologs, so not all of it need apply to this organism.
Class: Metabolism > Metabolism of cofactors and vitamins

Porphyrins are a group of chemical compounds with the backbone ring structure consisting of four linked pyrrole units. Metal complexes of porphyrins, as well as those of corrinoids with the one-carbon shorter ring structure, play important biological roles. They include iron-containing heme, magnesium-containing chlorophyll, nickel-containing coenzyme F430 and cobalt-containing cobamide (such as vitamin B12 coenzyme) as shown in this map.

Heme biosynthesis, plants and bacteria, glutamate => heme (module M00121, complete in this genome):
1. L-Glutamate => L-Glutamyl-tRNA(Glu). tRNA(Glu) + L-Glutamate + ATP <=> L-Glutamyl-tRNA(Glu) + Diphosphate + AMP (R05578, EC 6.1.1.17). Catalysed by glutamyl-tRNA synthetase: CFI10_11100.
2. L-Glutamyl-tRNA(Glu) => (S)-4-Amino-5-oxopentanoate. L-Glutamyl-tRNA(Glu) + NADPH + H+ <=> (S)-4-Amino-5-oxopentanoate + tRNA(Glu) + NADP+ (R04109, EC 1.2.1.70). Catalysed by glutamyl-tRNA reductase: CFI10_15440.
3. (S)-4-Amino-5-oxopentanoate => 5-Aminolevulinate. 5-Aminolevulinate <=> (S)-4-Amino-5-oxopentanoate (R02272, EC 5.4.3.8). Catalysed by glutamate-1-semialdehyde 2,1-aminomutase: hemL (CFI10_16675).
4. 5-Aminolevulinate => Porphobilinogen. 2 5-Aminolevulinate <=> Porphobilinogen + 2 H2O (R00036, EC 4.2.1.24). Catalysed by porphobilinogen synthase: CFI10_18535.
5. Porphobilinogen => Hydroxymethylbilane. 4 Porphobilinogen + H2O <=> Hydroxymethylbilane + 4 Ammonia (R00084, EC 2.5.1.61). Catalysed by hydroxymethylbilane synthase: CFI10_00960.
6. Hydroxymethylbilane => Uroporphyrinogen III. Hydroxymethylbilane <=> Uroporphyrinogen III + H2O (R03165, EC 4.2.1.75). Catalysed by uroporphyrinogen-III synthase: CFI10_00955.
7. Uroporphyrinogen III => Coproporphyrinogen III. Uroporphyrinogen III <=> Coproporphyrinogen III + 4 CO2 (R03197, EC 4.1.1.37). Catalysed by uroporphyrinogen decarboxylase: CFI10_02620.
8. Coproporphyrinogen III => Protoporphyrinogen IX. Coproporphyrinogen III + Oxygen <=> Protoporphyrinogen IX + 2 CO2 + 2 H2O (R03220, EC 1.3.3.3). Catalysed by coproporphyrinogen III oxidase: CFI10_00095. Alternatively: Coproporphyrinogen III + 2 S-Adenosyl-L-methionine <=> Protoporphyrinogen IX + 2 CO2 + 2 L-Methionine + 2 5'-Deoxyadenosine (R06895, EC 1.3.98.3). Catalysed by oxygen-independent coproporphyrinogen III oxidase: hemN (CFI10_10675).
9. Protoporphyrinogen IX => Protoporphyrin. Protoporphyrinogen IX + 3 Acceptor <=> Protoporphyrin + 3 Reduced acceptor (R12605, EC 1.3.99.-). Catalysed by protoporphyrinogen IX oxidase: CFI10_17270.
10. Protoporphyrin => Heme. Protoporphyrin + Fe2+ <=> Heme + 2 H+ (R00310, EC 4.98.1.1). Catalysed by protoporphyrin/coproporphyrin ferrochelatase: CFI10_08315.

Siroheme biosynthesis, glutamyl-tRNA => siroheme (module M00846, complete in this genome):
1. L-Glutamyl-tRNA(Glu) => (S)-4-Amino-5-oxopentanoate. Reaction R04109 (CFI10_15440), as in step 2 of module M00121.
2. (S)-4-Amino-5-oxopentanoate => 5-Aminolevulinate. Reaction R02272 (hemL), as in step 3 of module M00121.
3. 5-Aminolevulinate => Porphobilinogen. Reaction R00036 (CFI10_18535), as in step 4 of module M00121.
4. Porphobilinogen => Hydroxymethylbilane. Reaction R00084 (CFI10_00960), as in step 5 of module M00121.
5. Hydroxymethylbilane => Uroporphyrinogen III. Reaction R03165 (CFI10_00955), as in step 6 of module M00121.
6. Uroporphyrinogen III => Precorrin 2. 2 S-Adenosyl-L-methionine + Uroporphyrinogen III <=> 2 S-Adenosyl-L-homocysteine + Precorrin 2 (R03194, EC 2.1.1.107). Catalysed by uroporphyrin-III C-methyltransferase / precorrin-2 dehydrogenase / sirohydrochlorin ferrochelatase: cobA (CFI10_07565); uroporphyrin-III C-methyltransferase: cobA (CFI10_16105); uroporphyrin-III C-methyltransferase: CFI10_00950.
7. Precorrin 2 => Sirohydrochlorin. Precorrin 2 + NAD+ <=> Sirohydrochlorin + NADH + H+ (R03947, EC 1.3.1.76). Catalysed by uroporphyrin-III C-methyltransferase / precorrin-2 dehydrogenase / sirohydrochlorin ferrochelatase: cobA.
8. Sirohydrochlorin => Siroheme. Siroheme + 2 H+ <=> Fe2+ + Sirohydrochlorin (R02864, EC 4.99.1.4). Catalysed by uroporphyrin-III C-methyltransferase / precorrin-2 dehydrogenase / sirohydrochlorin ferrochelatase: cobA.

Cobalamin biosynthesis, cobyrinate a,c-diamide => cobalamin (module M00122, partly present):
1. Cob(II)yrinate a,c diamide => Adenosyl cobyrinate a,c diamide. 2 ATP + 2 Cob(II)yrinate a,c diamide + [Reduced NADPH---hemoprotein reductase] <=> 2 Triphosphate + 2 Adenosyl cobyrinate a,c diamide + [Oxidized NADPH---hemoprotein reductase] (R12184, EC 2.5.1.17). Catalysed by cob(I)alamin adenosyltransferase: CFI10_03440, CFI10_17610.
2. Adenosyl cobyrinate a,c diamide => Adenosyl cobyrinate hexaamide. Reaction R05225. No gene is listed for this step.
3. Adenosyl cobyrinate hexaamide => Adenosyl cobinamide. Reaction R07302. No gene is listed for this step.
4. Adenosyl cobinamide => Adenosyl cobinamide phosphate. Adenosyl cobinamide + ATP <=> Adenosyl cobinamide phosphate + ADP (R05221, EC 2.7.1.156). Catalysed by adenosylcobinamide kinase / adenosylcobinamide-phosphate guanylyltransferase: CFI10_17600. Alternatively: Adenosyl cobinamide + GTP <=> Adenosyl cobinamide phosphate + GDP (R06558, EC 2.7.1.156). Catalysed by adenosylcobinamide kinase / adenosylcobinamide-phosphate guanylyltransferase: CFI10_17600.
5. Adenosyl cobinamide phosphate => Adenosine-GDP-cobinamide. Adenosyl cobinamide phosphate + GTP <=> Adenosine-GDP-cobinamide + Diphosphate (R05222, EC 2.7.7.62). Catalysed by adenosylcobinamide kinase / adenosylcobinamide-phosphate guanylyltransferase: CFI10_17600.
6. New starting compound: Dimethylbenzimidazole => N1-(5-Phospho-alpha-D-ribosyl)-5,6-dimethylbenzimidazole. Nicotinate D-ribonucleotide + Dimethylbenzimidazole <=> Nicotinate + N1-(5-Phospho-alpha-D-ribosyl)-5,6-dimethylbenzimidazole + H+ (R04148, EC 2.4.2.21). Catalysed by nicotinate-nucleotide--dimethylbenzimidazole phosphoribosyltransferase: cobT (CFI10_17595).
7. N1-(5-Phospho-alpha-D-ribosyl)-5,6-dimethylbenzimidazole => alpha-Ribazole. N1-(5-Phospho-alpha-D-ribosyl)-5,6-dimethylbenzimidazole + H2O <=> alpha-Ribazole + Orthophosphate (R04594, EC 3.1.3.73). Catalysed by alpha-ribazole phosphatase: CFI10_17590.
8. Adenosine-GDP-cobinamide + alpha-Ribazole => Cobamide coenzyme. Cobamide coenzyme + GMP <=> Adenosine-GDP-cobinamide + alpha-Ribazole (R05223, EC 2.7.8.26). Catalysed by adenosylcobinamide-GDP ribazoletransferase: cobS (CFI10_17585).

Further reactions:
- Coproporphyrin III => Fe-coproporphyrin III. Fe-coproporphyrin III + 2 H+ <=> Coproporphyrin III + Fe2+ (R11329, EC 4.99.1.9). Catalysed by protoporphyrin/coproporphyrin ferrochelatase: CFI10_08315.
- Cob(II)yrinate a,c diamide => Cob(I)yrinate a,c diamide. 2 Cob(II)yrinate a,c diamide + Reduced FMN <=> 2 Cob(I)yrinate a,c diamide + FMN + 2 H+ (R05218, EC 1.16.8.-). Catalysed by cob(II)yrinic acid a,c-diamide reductase: CFI10_04550.
- Cob(I)yrinate a,c diamide => Adenosyl cobyrinate a,c diamide. Cob(I)yrinate a,c diamide + ATP <=> Adenosyl cobyrinate a,c diamide + Triphosphate (R05220, EC 2.5.1.17). Catalysed by cob(I)alamin adenosyltransferase: CFI10_03440, CFI10_17610.
- Uroporphyrinogen I => Coproporphyrinogen I. Uroporphyrinogen I <=> Coproporphyrinogen I + 4 CO2 (R04972, EC 4.1.1.37). Catalysed by uroporphyrinogen decarboxylase: CFI10_02620.
- Fe2+ => Fe3+. Oxygen + 4 Fe2+ + 4 H+ <=> 4 Fe3+ + 2 H2O (R00078, EC 1.16.3.1). Catalysed by bacterioferritin: bfr (CFI10_12440), bfr (CFI10_12445).
- Heme => Heme O. Heme + H2O + trans,trans-Farnesyl diphosphate <=> Heme O + Diphosphate (R07411, EC 2.5.1.141). Catalysed by heme o synthase: CFI10_01705.
- Heme O => Heme A. Heme O + H2O + 2 Acceptor <=> Heme A + 2 Reduced acceptor (R07412, EC 1.17.99.9). Catalysed by heme a synthase: CFI10_01700.
- Heme => Biliverdin-IX-delta + Fe2+. Heme + 3 Reduced acceptor + 3 Oxygen <=> Biliverdin-IX-delta + CO + Fe2+ + 3 Acceptor + 3 H2O (R11816, EC 1.14.99.58). Catalysed by heme oxygenase (biliverdin-IX-beta and delta-forming): CFI10_0015.
- Heme => Biliverdin-IX-beta + Fe2+. Heme + 3 Reduced acceptor + 3 Oxygen <=> Biliverdin-IX-beta + CO + Fe2+ + 3 Acceptor + 3 H2O (R11817, EC 1.14.99.58). Catalysed by heme oxygenase (biliverdin-IX-beta and delta-forming): CFI10_0015.
- Cob(I)alamin => Cobamide coenzyme. ATP + Cob(I)alamin <=> Triphosphate + Cobamide coenzyme (R01492, EC 2.5.1.17). Catalysed by cob(I)alamin adenosyltransferase: CFI10_03440, CFI10_17610.
- Cobinamide => Adenosyl cobinamide. ATP + Cobinamide <=> Triphosphate + Adenosyl cobinamide (R07268, EC 2.5.1.17). Catalysed by cob(I)alamin adenosyltransferase: CFI10_03440, CFI10_17610.

Modules complete in this genome:
- Heme biosynthesis, plants and bacteria, glutamate => heme (M00121)
- Siroheme biosynthesis, glutamyl-tRNA => siroheme (M00846)
